A KEGG organism pathway
Organism: Acidovorax sp. JS42 (Prokaryotes > Bacteria > Betaproteobacteria > Acidovorax)
Genes are placed on KEGG's reference pathway by orthology. The organism may not use every step.

Reaction sequence 1:
1) L-Glutamate => L-Glutamyl-tRNA(Glu). tRNA(Glu) + L-Glutamate + ATP <=> L-Glutamyl-tRNA(Glu) + Diphosphate + AMP (R05578, EC 6.1.1.17). Catalysed by glutamyl-tRNA synthetase: Ajs_2734.
2) L-Glutamyl-tRNA(Glu) => (S)-4-Amino-5-oxopentanoate. L-Glutamyl-tRNA(Glu) + NADPH + H+ <=> (S)-4-Amino-5-oxopentanoate + tRNA(Glu) + NADP+ (R04109, EC 1.2.1.70). Catalysed by glutamyl-tRNA reductase: Ajs_0852.
3) (S)-4-Amino-5-oxopentanoate => 5-Aminolevulinate. 5-Aminolevulinate <=> (S)-4-Amino-5-oxopentanoate (R02272, EC 5.4.3.8). Catalysed by glutamate-1-semialdehyde 2,1-aminomutase: Ajs_3581.
4) 5-Aminolevulinate => Porphobilinogen. 2 5-Aminolevulinate <=> Porphobilinogen + 2 H2O (R00036, EC 4.2.1.24). Catalysed by porphobilinogen synthase: Ajs_0266.
5) Porphobilinogen => Hydroxymethylbilane. 4 Porphobilinogen + H2O <=> Hydroxymethylbilane + 4 Ammonia (R00084, EC 2.5.1.61). Catalysed by hydroxymethylbilane synthase: Ajs_2890.
6) Hydroxymethylbilane => Uroporphyrinogen III. Hydroxymethylbilane <=> Uroporphyrinogen III + H2O (R03165, EC 4.2.1.75). Catalysed by uroporphyrinogen-III synthase: Ajs_2891.
7) Uroporphyrinogen III => Coproporphyrinogen III. Uroporphyrinogen III <=> Coproporphyrinogen III + 4 CO2 (R03197, EC 4.1.1.37). Catalysed by uroporphyrinogen decarboxylase: Ajs_3861.
8) Coproporphyrinogen III => Protoporphyrinogen IX. Coproporphyrinogen III + Oxygen <=> Protoporphyrinogen IX + 2 CO2 + 2 H2O (R03220, EC 1.3.3.3). Catalysed by coproporphyrinogen III oxidase: Ajs_1900. Alternatively: Coproporphyrinogen III + 2 S-Adenosyl-L-methionine <=> Protoporphyrinogen IX + 2 CO2 + 2 L-Methionine + 2 5'-Deoxyadenosine (R06895, EC 1.3.98.3). Catalysed by oxygen-independent coproporphyrinogen III oxidase: Ajs_1092.
9) Protoporphyrinogen IX => Protoporphyrin. Protoporphyrinogen IX + 3 Acceptor <=> Protoporphyrin + 3 Reduced acceptor (R12605, EC 1.3.99.-). Catalysed by protoporphyrinogen IX oxidase: Ajs_0268.
10) Protoporphyrin => Heme. Protoporphyrin + Fe2+ <=> Heme + 2 H+ (R00310, EC 4.98.1.1). Catalysed by protoporphyrin/coproporphyrin ferrochelatase: Ajs_1652.

Reaction sequence 2:
1) Cob(II)yrinate a,c diamide => Adenosyl cobyrinate a,c diamide. 2 ATP + 2 Cob(II)yrinate a,c diamide + [Reduced NADPH---hemoprotein reductase] <=> 2 Triphosphate + 2 Adenosyl cobyrinate a,c diamide + [Oxidized NADPH---hemoprotein reductase] (R12184, EC 2.5.1.17). Catalysed by cob(I)alamin adenosyltransferase: Ajs_0043; cob(I)alamin adenosyltransferase: Ajs_1102.
2) Adenosyl cobyrinate a,c diamide => Adenosyl cobyrinate hexaamide. Adenosyl cobyrinate a,c diamide + 4 L-Glutamine + 4 ATP + 4 H2O <=> Adenosyl cobyrinate hexaamide + 4 L-Glutamate + 4 Orthophosphate + 4 ADP (R05225, EC 6.3.5.10). Catalysed by adenosylcobyric acid synthase: Ajs_3178.
3) Adenosyl cobyrinate hexaamide => Adenosyl cobinamide. ATP + Adenosyl cobyrinate hexaamide + (R)-1-Aminopropan-2-ol <=> ADP + Orthophosphate + Adenosyl cobinamide (R07302, EC 6.3.1.10). Catalysed by adenosylcobinamide-phosphate synthase: Ajs_3350, Ajs_3180.
4) Adenosyl cobinamide => Adenosyl cobinamide phosphate. Adenosyl cobinamide + ATP <=> Adenosyl cobinamide phosphate + ADP (R05221, EC 2.7.1.156). Catalysed by adenosylcobinamide kinase / adenosylcobinamide-phosphate guanylyltransferase: Ajs_1098. Alternatively: Adenosyl cobinamide + GTP <=> Adenosyl cobinamide phosphate + GDP (R06558, EC 2.7.1.156). Catalysed by adenosylcobinamide kinase / adenosylcobinamide-phosphate guanylyltransferase: Ajs_1098.
  Alternative to steps 3-4: Adenosyl cobyrinate hexaamide => Adenosyl cobinamide phosphate. Adenosyl cobyrinate hexaamide + D-1-Aminopropan-2-ol O-phosphate + ATP <=> Adenosyl cobinamide phosphate + ADP + Orthophosphate (R06529, EC 6.3.1.10). Catalysed by adenosylcobinamide-phosphate synthase: Ajs_3350, Ajs_3180.
5) Adenosyl cobinamide phosphate => Adenosine-GDP-cobinamide. Adenosyl cobinamide phosphate + GTP <=> Adenosine-GDP-cobinamide + Diphosphate (R05222, EC 2.7.7.62). Catalysed by adenosylcobinamide kinase / adenosylcobinamide-phosphate guanylyltransferase: Ajs_1098.
6) New starting compound: Dimethylbenzimidazole => N1-(5-Phospho-alpha-D-ribosyl)-5,6-dimethylbenzimidazole. Nicotinate D-ribonucleotide + Dimethylbenzimidazole <=> Nicotinate + N1-(5-Phospho-alpha-D-ribosyl)-5,6-dimethylbenzimidazole + H+ (R04148, EC 2.4.2.21). Catalysed by nicotinate-nucleotide--dimethylbenzimidazole phosphoribosyltransferase: Ajs_3176.
7) N1-(5-Phospho-alpha-D-ribosyl)-5,6-dimethylbenzimidazole => alpha-Ribazole. N1-(5-Phospho-alpha-D-ribosyl)-5,6-dimethylbenzimidazole + H2O <=> alpha-Ribazole + Orthophosphate (R04594, EC 3.1.3.73). Catalysed by alpha-ribazole phosphatase: Ajs_0677.
8) Adenosine-GDP-cobinamide + alpha-Ribazole => Cobamide coenzyme. Cobamide coenzyme + GMP <=> Adenosine-GDP-cobinamide + alpha-Ribazole (R05223, EC 2.7.8.26). Catalysed by adenosylcobinamide-GDP ribazoletransferase: Ajs_0678.

Further reactions:
  Uroporphyrinogen III => Precorrin 2. 2 S-Adenosyl-L-methionine + Uroporphyrinogen III <=> 2 S-Adenosyl-L-homocysteine + Precorrin 2 (R03194, EC 2.1.1.107). Catalysed by uroporphyrin-III C-methyltransferase: Ajs_2843, Ajs_1913; uroporphyrin-III C-methyltransferase: Ajs_2892.
  Sirohydrochlorin => Cobalt-sirohydrochlorin. Sirohydrochlorin + Cobalt ion <=> Cobalt-sirohydrochlorin + 2 H+ (R05807, EC 4.99.1.3). Catalysed by sirohydrochlorin cobaltochelatase: Ajs_1918.
  Cobyrinate => Cob(II)yrinate a,c diamide. Cobyrinate + 2 L-Glutamine + 2 ATP + 2 H2O <=> Cob(II)yrinate a,c diamide + 2 L-Glutamate + 2 ADP + 2 Orthophosphate (R05815, EC 6.3.5.11). Catalysed by cobyrinic acid a,c-diamide synthase: Ajs_1097.
  Hydrogenobyrinate => Hydrogenobyrinate a,c diamide. Hydrogenobyrinate + 2 L-Glutamine + 2 ATP + 2 H2O <=> Hydrogenobyrinate a,c diamide + 2 Orthophosphate + 2 L-Glutamate + 2 ADP (R05224, EC 6.3.5.9). Catalysed by cobyrinic acid a,c-diamide synthase: Ajs_1097.
  Coproporphyrin III => Fe-coproporphyrin III. Fe-coproporphyrin III + 2 H+ <=> Coproporphyrin III + Fe2+ (R11329, EC 4.99.1.9). Catalysed by protoporphyrin/coproporphyrin ferrochelatase: Ajs_1652.
  Siroheme => 12,18-Didecarboxysiroheme. Siroheme <=> 12,18-Didecarboxysiroheme + 2 CO2 (R12000, EC 4.1.1.111). Catalysed by siroheme decarboxylase: Ajs_1908, Ajs_1909, Ajs_1907.
  Cob(I)yrinate a,c diamide => Adenosyl cobyrinate a,c diamide. Cob(I)yrinate a,c diamide + ATP <=> Adenosyl cobyrinate a,c diamide + Triphosphate (R05220, EC 2.5.1.17). Catalysed by cob(I)alamin adenosyltransferase: Ajs_0043; cob(I)alamin adenosyltransferase: Ajs_1102.
  Uroporphyrinogen I => Coproporphyrinogen I. Uroporphyrinogen I <=> Coproporphyrinogen I + 4 CO2 (R04972, EC 4.1.1.37). Catalysed by uroporphyrinogen decarboxylase: Ajs_3861.
  Fe2+ => Fe3+. Oxygen + 4 Fe2+ + 4 H+ <=> 4 Fe3+ + 2 H2O (R00078, EC 1.16.3.1). Catalysed by bacterioferritin: Ajs_2883, Ajs_1074, Ajs_3513.
  Heme => Heme O. Heme + H2O + trans,trans-Farnesyl diphosphate <=> Heme O + Diphosphate (R07411, EC 2.5.1.141). Catalysed by heme o synthase: Ajs_3527.
  Heme O => Heme A. Heme O + H2O + 2 Acceptor <=> Heme A + 2 Reduced acceptor (R07412, EC 1.17.99.9). Catalysed by heme a synthase: Ajs_3528.
  Heme => Biliverdin-IX-delta + Fe2+. Heme + 3 Reduced acceptor + 3 Oxygen <=> Biliverdin-IX-delta + CO + Fe2+ + 3 Acceptor + 3 H2O (R11816, EC 1.14.99.58). Catalysed by heme oxygenase (biliverdin-IX-beta and delta-forming): Ajs_2312.
  Heme => Biliverdin-IX-beta + Fe2+. Heme + 3 Reduced acceptor + 3 Oxygen <=> Biliverdin-IX-beta + CO + Fe2+ + 3 Acceptor + 3 H2O (R11817, EC 1.14.99.58). Catalysed by heme oxygenase (biliverdin-IX-beta and delta-forming): Ajs_2312.
  Dihydro-heme d1 => Heme d1. Dihydro-heme d1 + Acceptor <=> Heme d1 + Reduced acceptor (R12698). Catalysed by dihydro-heme d1 dehydrogenase: Ajs_1905.
  Cob(I)alamin => Cobamide coenzyme. ATP + Cob(I)alamin <=> Triphosphate + Cobamide coenzyme (R01492, EC 2.5.1.17). Catalysed by cob(I)alamin adenosyltransferase: Ajs_0043; cob(I)alamin adenosyltransferase: Ajs_1102.
  Cobinamide => Adenosyl cobinamide. ATP + Cobinamide <=> Triphosphate + Adenosyl cobinamide (R07268, EC 2.5.1.17). Catalysed by cob(I)alamin adenosyltransferase: Ajs_0043; cob(I)alamin adenosyltransferase: Ajs_1102.

This pathway is Porphyrin metabolism - Acidovorax sp. JS42.
KEGG pathway ajs00860
Class: Metabolism > Metabolism of cofactors and vitamins

Porphyrins are a group of chemical compounds with the backbone ring structure consisting of four linked pyrrole units. Metal complexes of porphyrins, as well as those of corrinoids with the one-carbon shorter ring structure, play important biological roles. They include iron-containing heme, magnesium-containing chlorophyll, nickel-containing coenzyme F430 and cobalt-containing cobamide (such as vitamin B12 coenzyme) as shown in this map.

Modules complete in this genome:
  Heme biosynthesis, plants and bacteria, glutamate => heme (M00121)
  Cobalamin biosynthesis, cobyrinate a,c-diamide => cobalamin (M00122)
